Organism: Scleropages formosus. Proteins placed by automatic annotation (unreviewed entries).

Sub-pathway: glutaryl-CoA from L-lysine
Step 1 of 6: saccharopine dehydrogenase (NADP(+), L-lysine-forming) (EC 1.5.1.8); saccharopine dehydrogenase (NAD(+), L-glutamate-forming) (EC 1.5.1.9). Genes: aass (A0A8C9RGZ6)
  L-saccharopine + NADP(+) + H2O = L-lysine + 2-oxoglutarate + NADPH + H(+) [RHEA:19373]
  L-saccharopine + NAD(+) + H2O = (S)-2-amino-6-oxohexanoate + L-glutamate + NADH + H(+) [RHEA:24520]
Step 1 of 6: saccharopine dehydrogenase (NAD(+), L-glutamate-forming) (EC 1.5.1.9); saccharopine dehydrogenase (NADP(+), L-lysine-forming) (EC 1.5.1.8). Genes: aass (A0A8C9RSY9)
  L-saccharopine + NAD(+) + H2O = (S)-2-amino-6-oxohexanoate + L-glutamate + NADH + H(+) [RHEA:24520]
  L-saccharopine + NADP(+) + H2O = L-lysine + 2-oxoglutarate + NADPH + H(+) [RHEA:19373]

Not placed at a step:
Other members. Genes: dlst (A0A0P7ULW0), aass (A0A8C9T493)

Pathway: L-lysine degradation via saccharopine pathway (amino-acid degradation) in Scleropages formosus.
